Heme O biosynthesis in Halobacillus mangrovi

Class: Porphyrin-containing compound metabolism. Proteins placed by automatic annotation (unreviewed entries).

Sub-pathway: heme O from protoheme
Step 1 of 1: heme o synthase (EC 2.5.1.141). Genes: ctaB (HM131_12465, A0A1W5ZWI1)
  heme b + (2E,6E)-farnesyl diphosphate + H2O = Fe(II)-heme o + diphosphate [RHEA:28070]
